# Coenzyme metabolism > chlorophyll metabolism > chlorophyll biosynthesis > chlorophyll synthase (CHLG)

Organism: Petunia axillaris
Source: MapMan bin assignment (PLAZA 5.0)

Genes assigned to this bin (1):
- Peaxi162Scf00890g00119

Identifier: 7.13.1.5
Parent bin: Coenzyme metabolism > chlorophyll metabolism > chlorophyll biosynthesis
